# Herpes simplex virus 1 infection - Pelecanus crispus (Dalmatian pelican)
KEGG pathway pcri05168
Organism: Pelecanus crispus (Dalmatian pelican) (Eukaryotes > Animals > Birds > other Neoaves)
Derived from the reference map by orthology, which does not show that the pathway is active here.
Class: Human Diseases > Infectious disease: viral

Interactions and regulation (reference wiring, genes placed by orthology)
* Key: -> activation, -| inhibition, => induced expression, =| repressed expression, --- binding, -+- dissociation, ..> indirect effect, -/- lost interaction, ... state change.
* TRAF2/TRAF5 ..> CHUK/IKBKB (phosphorylation)
* CHUK/IKBKB phosphorylates NFKBIA
* ITGB3 -> SRC
* SRC -> SYK
* SYK -> CARD9
* 104035250 [TLR2] -> MYD88
* MYD88 -> the complex of IRAK4 + TRAF6
* the complex of IRAK4 + TRAF6 -> CHUK; TAB1/TAB2
* TAB1/TAB2 -> CHUK/IKBKB
* NFKB1 => BIRC2; NFKB1
* C3 --- C5
* TLR3 -> TICAM1
* TICAM1 -> the complex of IRAK4 + TRAF6
* NFKB1 => IL1B; CCL5; IL12A/IL12B
* RIGI -> MAVS
* MAVS -> the complex of IRAK4 + TRAF6; TRAF3
* IFIH1 -> MAVS
* CGAS -> Cyclic GMP-AMP
* Cyclic GMP-AMP -> STING1
* EIF2AK2 phosphorylates EIF2S1
* PPP1CB/PPP1CC -| EIF2S1 (dephosphorylation)
* 2-5A -> RNASEL
* 104033504 [IFNA] -> IFNAR1/IFNAR2
* IFNAR1/IFNAR2 --- JAK1/TYK2
* JAK1/TYK2 -> STAT1 (phosphorylation)
* STAT1 => 104035854 [ZC3HAV1]; EIF2AK2
* IFNG -> IFNGR1/IFNGR2
* IFNGR1/IFNGR2 --- JAK1/JAK2
* JAK1/JAK2 -> STAT1 (phosphorylation)
* the complex of PDIA3 + CALR3 --- 104025148 [MHC1]
* 104025148 [MHC1] --- B2M
* CD74 --- 104030883 [MHC2]/104036002 [MHC2]
* SRPK1 -> SRSF3 group (SRSF3, SRSF4, SRSF6, SRSF7, 104025378 [SRSF4_5_6], 104030488 [SRSF7]) (phosphorylation)
* PIK3CB group (PIK3CB, PIK3CA, PIK3CD, PIK3R3, PIK3R1) -> Phosphatidylinositol-3,4,5-trisphosphate
* Phosphatidylinositol-3,4,5-trisphosphate -> AKT1/AKT3
* AKT1/AKT3 -| the complex of TSC1 + TSC2
* the complex of TSC1 + TSC2 -| RHEB
* RHEB -> MTOR
* MTOR -| EIF4EBP1
* FASLG -> FAS
* FAS -> FADD
* FADD -> 104032112 [CASP8]
* 104032112 [CASP8] -> CASP3; BID
* BID -> BAK1
* BAK1 -> CYCS/104024316 [CYC]
* CYCS/104024316 [CYC] -> CASP9
* CASP9 -> CASP3
* TNFRSF1A -> TRADD (indirect effect)
* TRADD -> FADD
* APAF1 -> CASP9

Genes
* TRAF2 (104031731): LOW QUALITY PROTEIN: TNF receptor-associated factor 2-like [K03173; EC 2.3.2.27]
* TRAF5 (104024317): TNF receptor-associated factor 5 [K09849]
* IKBKB (104024544): inhibitor of nuclear factor kappa-B kinase subunit beta [K07209; EC 2.7.11.10]
* CHUK (104039002): inhibitor of nuclear factor kappa-B kinase subunit alpha [K04467; EC 2.7.11.10]
* NFKBIA (104025795): NF-kappa-B inhibitor alpha [K04734]
* NFKB1 (104032224): nuclear factor NF-kappa-B p105 subunit [K02580]
* BIRC2 (104024478): baculoviral IAP repeat-containing protein 2 [K16060]
* NECTIN1 (104028094): nectin-1 [K06081]
* 104028853: tyrosine-protein phosphatase non-receptor type 11-like [K07293; EC 3.1.3.48]
* PTPN11 (104030641): tyrosine-protein phosphatase non-receptor type 11 [K07293; EC 3.1.3.48]
* ITGB3 (104034902): integrin beta-3 [K06493]
* SRC (104036654): LOW QUALITY PROTEIN: proto-oncogene tyrosine-protein kinase Src [K05704; EC 2.7.10.2]
* SYK (104029297): tyrosine-protein kinase SYK [K05855; EC 2.7.10.2]
* CARD9 (104029112): caspase recruitment domain-containing protein 9 [K12794]
* C3 (104026733): complement C3 [K03990]
* C5 (104024045): complement C5 [K03994]
* 104035250: toll-like receptor 2 type-1 [K10159]
* MYD88 (104026211): myeloid differentiation primary response protein MyD88 [K04729]
* TLR3 (104033539): toll-like receptor 3 [K05401]
* TICAM1 (104025637): TIR domain-containing adapter molecule 1 [K05842]
* IRAK4 (104024819): interleukin-1 receptor-associated kinase 4 [K04733; EC 2.7.11.1]
* TRAF6 (104023738): TNF receptor-associated factor 6 [K03175; EC 2.3.2.27]
* TAB1 (104024811): TGF-beta-activated kinase 1 and MAP3K7-binding protein 1 [K04403]
* TAB2 (104028690): LOW QUALITY PROTEIN: TGF-beta-activated kinase 1 and MAP3K7-binding protein 2 [K04404]
* IL1B (104039077): interleukin-1 receptor antagonist protein-like [K04519]
* CCL5 (104034622): C-C motif chemokine 5 [K12499]
* IL12A (104026598): interleukin-12 subunit alpha [K05406]
* IL12B (104024355): interleukin-12 subunit beta [K05425]
* RIGI (104034427): probable ATP-dependent RNA helicase DDX58 [K12646; EC 5.6.2.6]
* IFIH1 (104024348): interferon-induced helicase C domain-containing protein 1 [K12647; EC 5.6.2.6]
* MAVS (104030182): serine/arginine repetitive matrix protein 1-like [K12648]
* TRAF3 (104028508): TNF receptor-associated factor 3-like [K03174]
* 104033504: interferon epsilon-like [K05414]
* CGAS (104031956): cyclic GMP-AMP synthase [K17834; EC 2.7.7.86]
* STING1 (104029600): stimulator of interferon genes protein [K12654]
* PPP1CB (104025441): serine/threonine-protein phosphatase PP1-beta catalytic subunit [K06269; EC 3.1.3.16]
* PPP1CC (104037435): serine/threonine-protein phosphatase PP1-gamma catalytic subunit [K06269; EC 3.1.3.16]
* EIF2AK2 (104024784): interferon-induced, double-stranded RNA-activated protein kinase [K16195; EC 2.7.11.1]
* EIF2S1 (104031676): eukaryotic translation initiation factor 2 subunit 1 [K03237]
* EIF2B1 (104038139): translation initiation factor eIF-2B subunit alpha [K03239]
* EIF2B2 (104037825): translation initiation factor eIF-2B subunit beta [K03754]
* EIF2B3 (104027261): translation initiation factor eIF-2B subunit gamma [K03241]
* EIF2B5 (104034090): translation initiation factor eIF-2B subunit epsilon [K03240]
* RNASEL (104038560): 2-5A-dependent ribonuclease [K01165]
* HCFC2 (104030457): host cell factor 2 [K27390]
* POU2F1 (104028415): POU domain, class 2, transcription factor 1 [K09364]
* POU2F3 (104031999): POU domain, class 2, transcription factor 3 [K09364]
* IFNAR1 (104037318): interferon alpha/beta receptor 1 [K05130]
* IFNAR2 (104033371): interferon alpha/beta receptor 2 [K05131]
* JAK1 (104023978): tyrosine-protein kinase JAK1 [K11217; EC 2.7.10.2]
* TYK2 (104028675): LOW QUALITY PROTEIN: non-receptor tyrosine-protein kinase TYK2 [K11219; EC 2.7.10.2]
* STAT1 (104024447): LOW QUALITY PROTEIN: signal transducer and activator of transcription 1-alpha/beta [K11220]
* 104035854: poly [ADP-ribose] polymerase 12-like [K28004]
* IFNG (104028074): interferon gamma [K04687]
* IFNGR1 (104032523): interferon gamma receptor 1 [K05132]
* IFNGR2 (104030404): interferon gamma receptor 2 [K05133]
* JAK2 (104030110): tyrosine-protein kinase JAK2 [K04447; EC 2.7.10.2]
* TAPBPL (104036638): tapasin-related protein [K28445]
* PDIA3 (104024750): protein disulfide-isomerase A3 [K08056; EC 5.3.4.1]
* CALR3 (104024051): calreticulin [K08057]
* 104025148: class I histocompatibility antigen, F10 alpha chain-like [K06751]
* B2M (104032754): beta-2-microglobulin-like [K08055]
* 104030883: HLA class II histocompatibility antigen, DM beta chain-like [K06752]
* 104036002: LOW QUALITY PROTEIN: HLA class II histocompatibility antigen, DRB1-4 beta chain-like [K06752]
* CD74 (104028635): HLA class II histocompatibility antigen gamma chain [K06505]
* PIK3CB (104032071): phosphatidylinositol 4,5-bisphosphate 3-kinase catalytic subunit beta isoform [K00922; EC 2.7.1.153]
* PIK3CA (104032835): phosphatidylinositol 4,5-bisphosphate 3-kinase catalytic subunit alpha isoform [K00922; EC 2.7.1.153]
* PIK3CD (104033091): phosphatidylinositol 4,5-bisphosphate 3-kinase catalytic subunit delta isoform [K00922; EC 2.7.1.153]
* PIK3R3 (104027580): LOW QUALITY PROTEIN: phosphatidylinositol 3-kinase regulatory subunit gamma [K02649]
* PIK3R1 (104038243): phosphatidylinositol 3-kinase regulatory subunit alpha isoform X1 [K02649]
* AKT1 (104030418): RAC-alpha serine/threonine-protein kinase [K04456; EC 2.7.11.1]
* AKT3 (104032465): RAC-gamma serine/threonine-protein kinase isoform X1 [K04456; EC 2.7.11.1]
* TSC1 (104024385): hamartin isoform X1 [K07206]
* TSC2 (104027225): LOW QUALITY PROTEIN: tuberin [K07207]
* RHEB (104039103): GTP-binding protein Rheb [K07208]
* MTOR (104034442): serine/threonine-protein kinase mTOR [K07203; EC 2.7.11.1]
* EIF4EBP1 (104024532): eukaryotic translation initiation factor 4E-binding protein 1 [K07205]
* SRPK1 (104025435): SRSF protein kinase 1 [K15409; EC 2.7.11.1]
* SRSF3 (104025802): serine/arginine-rich splicing factor 3 [K12892]
* 104025378: serine/arginine-rich splicing factor 5-like isoform X1 [K12893]
* SRSF4 (104026221): serine/arginine-rich splicing factor 4-like [K12893]
* SRSF6 (104026527): LOW QUALITY PROTEIN: serine/arginine-rich splicing factor 6-like [K12893]
* SRSF7 (104028645): serine/arginine-rich splicing factor 7 [K12896]
* 104030488: serine/arginine-rich splicing factor 7-like [K12896]
* ALYREF (104033777): THO complex subunit 4 [K12881]
* FASLG (104034680): tumor necrosis factor ligand superfamily member 6 [K04389]
* FAS (104028700): tumor necrosis factor receptor superfamily member 6-like [K04390]
* TNFRSF1A (104024674): tumor necrosis factor receptor superfamily member 1A-like [K03158]
* TRADD (104036761): tumor necrosis factor receptor type 1-associated DEATH domain protein [K03171]
* FADD (104025288): FAS-associated death domain protein [K02373]
* 104032112: caspase-8-like [K04398; EC 3.4.22.61]
* BID (104037043): BH3-interacting domain death agonist [K04726]
* BAK1 (104030708): bcl-2 homologous antagonist/killer [K14021]
* BCL2L1 (104030855): bcl-2-like protein 1 [K04570]
* 104024316: cytochrome c, somatic [K08738]
* CYCS (104026388): cytochrome c [K08738]
* APAF1 (104036594): apoptotic protease-activating factor 1-like [K02084]
* CASP9 (104033352): caspase-9 [K04399; EC 3.4.22.62]
* CASP3 (104030021): caspase-3 [K02187; EC 3.4.22.56]
